Phosphatidylglycerol biosynthesis in Glomus cerebriforme

Class: Phospholipid metabolism. Proteins placed by automatic annotation (unreviewed entries).

Sub-pathway: phosphatidylglycerol from CDP-diacylglycerol
Step 1 of 2: CDP-diacylglycerol--glycerol-3-phosphate 1-phosphatidyltransferase (EC 2.7.8.5). Genes: C1645_690178 (A0A397TAS9)
  a CDP-1,2-diacyl-sn-glycerol + sn-glycerol 3-phosphate = a 1,2-diacyl-sn-glycero-3-phospho-(1'-sn-glycero-3'-phosphate) + CMP + H(+) [RHEA:12593]
